One subsystem of AGORA2 Catenibacterium mitsuokai ERR2221198, a genome-scale metabolic model of Catenibacterium mitsuokai ERR2221198, version 2.01: 168 reactions and 19 genes (part 2 of 2).

reaction | equation | compartment | EC | gene rule | PMID
diacylglycerol kinase (n-C14:1) | 1,2-Diacyl-sn-glycerol (ditetradec-7-enoyl, n-C14:1) + ATP => ADP + H+ + 1,2-ditetradec-7-enoyl-sn-glycerol 3-phosphate | cytosol | 2.7.1.107 | ERR2221198.contigs.RAST.CDS.2427 | -
CDP-diacylglycerol synthetase (n-C14:1) | CTP + H+ + 1,2-ditetradec-7-enoyl-sn-glycerol 3-phosphate => CDP-1,2-ditetradec-7-enoylglycerol + Diphosphate | cytosol | 2.7.7.41 | ERR2221198.contigs.RAST.CDS.2478 | -
Phosphatidylglycerol synthase (n-C14:1) | CDP-1,2-ditetradec-7-enoylglycerol + Glycerol 3-phosphate => CMP + H+ + Phosphatidylglycerophosphate (ditetradec-7-enoyl, n-C14:1) | cytosol | 2.7.8.5 | ERR2221198.contigs.RAST.CDS.2417 or ERR2221198.contigs.RAST.CDS.264 | -
Phosphatidylserine syntase (n-C14:1) | CDP-1,2-ditetradec-7-enoylglycerol + L-serine => CMP + H+ + phosphatidylserine (ditetradec-7-enoyl, n-C14:1) | cytosol | 2.7.8.8 | ERR2221198.contigs.RAST.CDS.152 | -
Phosphatidylserine decarboxylase (n-C14:1) | H+ + phosphatidylserine (ditetradec-7-enoyl, n-C14:1) => CO2 + phosphatidylethanolamine (ditetradec-7-enoyl, n-C14:1) | cytosol | 4.1.1.65 | ERR2221198.contigs.RAST.CDS.151 | -
diacylglycerol kinase (n-C16:0) | 1,2-Diacyl-sn-glycerol (dihexadecanoyl, n-C16:0) + ATP => ADP + H+ + 1,2-dihexadecanoyl-sn-glycerol 3-phosphate | cytosol | 2.7.1.107 | ERR2221198.contigs.RAST.CDS.2427 | -
diacylglycerol kinase (n-C16:1) | 1,2-Diacyl-sn-glycerol (dihexadec-9-enoyl, n-C16:1) + ATP => ADP + H+ + 1,2-dihexadec-9-enoyl-sn-glycerol 3-phosphate | cytosol | 2.7.1.107 | ERR2221198.contigs.RAST.CDS.2427 | -
CDP-diacylglycerol synthetase (n-C16:1) | CTP + H+ + 1,2-dihexadec-9-enoyl-sn-glycerol 3-phosphate => CDP-1,2-dihexadec-9-enoylglycerol + Diphosphate | cytosol | 2.7.7.41 | ERR2221198.contigs.RAST.CDS.2478 | -
Phosphatidylglycerol synthase (n-C16:1) | CDP-1,2-dihexadec-9-enoylglycerol + Glycerol 3-phosphate => CMP + H+ + Phosphatidylglycerophosphate (dihexadec-9-enoyl, n-C16:1) | cytosol | 2.7.8.5 | ERR2221198.contigs.RAST.CDS.2417 or ERR2221198.contigs.RAST.CDS.264 | -
Phosphatidylserine syntase (n-C16:1) | CDP-1,2-dihexadec-9-enoylglycerol + L-serine => CMP + H+ + phosphatidylserine (dihexadec-9-enoyl, n-C16:1) | cytosol | 2.7.8.8 | ERR2221198.contigs.RAST.CDS.152 | -
Phosphatidylserine decarboxylase (n-C16:1) | H+ + phosphatidylserine (dihexadec-9-enoyl, n-C16:1) => CO2 + phosphatidylethanolamine (dihexadec-9enoyl, n-C16:1) | cytosol | 4.1.1.65 | ERR2221198.contigs.RAST.CDS.151 | -
diacylglycerol kinase (n-C18:0) | 1,2-Diacyl-sn-glycerol (dioctadecanoyl, n-C18:0) + ATP => ADP + H+ + 1,2-dioctadecanoyl-sn-glycerol 3-phosphate | cytosol | 2.7.1.107 | ERR2221198.contigs.RAST.CDS.2427 | -
diacylglycerol kinase (n-C18:1) | 1,2-Diacyl-sn-glycerol (dioctadec-11-enoyl, n-C18:1) + ATP => ADP + H+ + 1,2-dioctadec-11-enoyl-sn-glycerol 3-phosphate | cytosol | 2.7.1.107 | ERR2221198.contigs.RAST.CDS.2427 | -
CDP-diacylglycerol synthetase (n-C18:1) | CTP + H+ + 1,2-dioctadec-11-enoyl-sn-glycerol 3-phosphate => CDP-1,2-dioctadec-11-enoylglycerol + Diphosphate | cytosol | 2.7.7.41 | ERR2221198.contigs.RAST.CDS.2478 | -
Phosphatidylglycerol synthase (n-C18:1) | CDP-1,2-dioctadec-11-enoylglycerol + Glycerol 3-phosphate => CMP + H+ + Phosphatidylglycerophosphate (dioctadec-11-enoyl, n-C18:1) | cytosol | 2.7.8.5 | ERR2221198.contigs.RAST.CDS.2417 or ERR2221198.contigs.RAST.CDS.264 | -
Phosphatidylserine syntase (n-C18:1) | CDP-1,2-dioctadec-11-enoylglycerol + L-serine => CMP + H+ + phosphatidylserine (dioctadec-11-enoyl, n-C18:1) | cytosol | 2.7.8.8 | ERR2221198.contigs.RAST.CDS.152 | -
Phosphatidylserine decarboxylase (n-C18:1) | H+ + phosphatidylserine (dioctadec-11-enoyl, n-C18:1) => CO2 + phosphatidylethanolamine (dioctadec-11-enoyl, n-C18:1) | cytosol | 4.1.1.65 | ERR2221198.contigs.RAST.CDS.151 | -
Glycerophosphodiester Phosphodiesterase (Glycerophosphocholine) | sn-Glycero-3-phosphocholine + H2O => Choline + Glycerol 3-phosphate + H+ | cytosol | 3.1.4.2, 3.1.4.46 | ERR2221198.contigs.RAST.CDS.1783 | -
glycerol-3-phosphate acyltransferase (C12:0) | Dodecanoyl-ACP (n-C12:0ACP) + Glycerol 3-phosphate => 1-acyl-sn-glycerol 3-phosphate(2-) + acyl carrier protein | cytosol | 2.3.1.15 | ERR2221198.contigs.RAST.CDS.1111 and ERR2221198.contigs.RAST.CDS.161 | -
1-tetradecanoyl-sn-glycerol 3-phosphate O-acyltransferase (n-C12:0) | 1-acyl-sn-glycerol 3-phosphate(2-) + Dodecanoyl-ACP (n-C12:0ACP) => acyl carrier protein + 1,2-didodecanoyl-sn-glycerol 3-phosphate | cytosol | 2.3.1.51 | ERR2221198.contigs.RAST.CDS.2147 | -
Lysophospholipase L1 (2-acylglycerophosphotidate, n-C12:0) | 1-acyl-sn-glycerol 3-phosphate(2-) + H2O => laurate + Glycerol 3-phosphate + H+ | cytosol | 3.1.1.5 | ERR2221198.contigs.RAST.CDS.1466 or ERR2221198.contigs.RAST.CDS.1234 | -
glycerol-3-phosphate acyltransferase (C14:0) | Glycerol 3-phosphate + Myristoyl-ACP (n-C14:0ACP) => 1-tetradecanoyl-sn-glycerol 3-phosphate + acyl carrier protein | cytosol | 2.3.1.15 | ERR2221198.contigs.RAST.CDS.1111 and ERR2221198.contigs.RAST.CDS.161 | -
1-tetradecanoyl-sn-glycerol 3-phosphate O-acyltransferase (n-C14:0) | 1-tetradecanoyl-sn-glycerol 3-phosphate + Myristoyl-ACP (n-C14:0ACP) => acyl carrier protein + 1,2-ditetradecanoyl-sn-glycerol 3-phosphate | cytosol | 2.3.1.51 | ERR2221198.contigs.RAST.CDS.2147 | -
Lysophospholipase L1 (2-acylglycerophosphotidate, n-C14:0) | 1-tetradecanoyl-sn-glycerol 3-phosphate + H2O => Glycerol 3-phosphate + H+ + tetradecanoate (n-C14:0) | cytosol | 3.1.1.5 | ERR2221198.contigs.RAST.CDS.1466 or ERR2221198.contigs.RAST.CDS.1234 | -
glycerol-3-phosphate acyltransferase (C14:1) | Glycerol 3-phosphate + cis-tetradec-7-enoyl-[acyl-carrier protein] (n-C14:1) => 1-tetradec-7-enoyl-sn-glycerol 3-phosphate + acyl carrier protein | cytosol | 2.3.1.15 | ERR2221198.contigs.RAST.CDS.161 and ERR2221198.contigs.RAST.CDS.1111 | -
1-tetradec-7-enoyl-sn-glycerol 3-phosphate O-acyltransferase (n-C14:1) | 1-tetradec-7-enoyl-sn-glycerol 3-phosphate + cis-tetradec-7-enoyl-[acyl-carrier protein] (n-C14:1) => acyl carrier protein + 1,2-ditetradec-7-enoyl-sn-glycerol 3-phosphate | cytosol | 2.3.1.51 | ERR2221198.contigs.RAST.CDS.2147 | -
Lysophospholipase L1 (2-acylglycerophosphotidate, n-C14:1) | 1-tetradec-7-enoyl-sn-glycerol 3-phosphate + H2O => Glycerol 3-phosphate + H+ + tetradecenoate (n-C14:1) | cytosol | 3.1.1.5 | ERR2221198.contigs.RAST.CDS.1234 or ERR2221198.contigs.RAST.CDS.1466 | -
glycerol-3-phosphate acyltransferase (C16:0) | Glycerol 3-phosphate + Palmitoyl-ACP (n-C16:0ACP) => 1-hexadecanoyl-sn-glycerol 3-phosphate + acyl carrier protein | cytosol | 2.3.1.15 | ERR2221198.contigs.RAST.CDS.1111 and ERR2221198.contigs.RAST.CDS.161 | -
1-hexadecanoyl-sn-glycerol 3-phosphate O-acyltransferase (n-C16:0) | 1-hexadecanoyl-sn-glycerol 3-phosphate + Palmitoyl-ACP (n-C16:0ACP) => acyl carrier protein + 1,2-dihexadecanoyl-sn-glycerol 3-phosphate | cytosol | 2.3.1.51 | ERR2221198.contigs.RAST.CDS.2147 | -
Lysophospholipase L1 (2-acylglycerophosphotidate, n-C16:0) | 1-hexadecanoyl-sn-glycerol 3-phosphate + H2O => Glycerol 3-phosphate + H+ + Hexadecanoate (n-C16:0) | cytosol | 3.1.1.5 | ERR2221198.contigs.RAST.CDS.1234 or ERR2221198.contigs.RAST.CDS.1466 | -
glycerol-3-phosphate acyltransferase (C16:1) | Glycerol 3-phosphate + cis-hexadec-9-enoyl-[acyl-carrier protein] (n-C16:1) => 1-hexadec-9-enoyl-sn-glycerol 3-phosphate + acyl carrier protein | cytosol | 2.3.1.15 | ERR2221198.contigs.RAST.CDS.161 and ERR2221198.contigs.RAST.CDS.1111 | -
1-hexadec-7-enoyl-sn-glycerol 3-phosphate O-acyltransferase (n-C16:1) | 1-hexadec-9-enoyl-sn-glycerol 3-phosphate + cis-hexadec-9-enoyl-[acyl-carrier protein] (n-C16:1) => acyl carrier protein + 1,2-dihexadec-9-enoyl-sn-glycerol 3-phosphate | cytosol | 2.3.1.51 | ERR2221198.contigs.RAST.CDS.2147 | -
Lysophospholipase L1 (2-acylglycerophosphotidate, n-C16:1) | 1-hexadec-9-enoyl-sn-glycerol 3-phosphate + H2O => Glycerol 3-phosphate + H+ + Hexadecenoate (n-C16:1) | cytosol | 3.1.1.5 | ERR2221198.contigs.RAST.CDS.1466 or ERR2221198.contigs.RAST.CDS.1234 | -
glycerol-3-phosphate acyltransferase (C18:0) | Glycerol 3-phosphate + Octadecanoyl-ACP (n-C18:0ACP) => 1-octadecanoyl-sn-glycerol 3-phosphate + acyl carrier protein | cytosol | 2.3.1.15 | ERR2221198.contigs.RAST.CDS.1111 and ERR2221198.contigs.RAST.CDS.161 | -
1-octadecanoyl-sn-glycerol 3-phosphate O-acyltransferase (n-C18:0) | 1-octadecanoyl-sn-glycerol 3-phosphate + Octadecanoyl-ACP (n-C18:0ACP) => acyl carrier protein + 1,2-dioctadecanoyl-sn-glycerol 3-phosphate | cytosol | 2.3.1.51 | ERR2221198.contigs.RAST.CDS.2147 | -
Lysophospholipase L1 (2-acylglycerophosphotidate, n-C18:0) | 1-octadecanoyl-sn-glycerol 3-phosphate + H2O => Glycerol 3-phosphate + H+ + octadecanoate (n-C18:0) | cytosol | 3.1.1.5 | ERR2221198.contigs.RAST.CDS.1466 or ERR2221198.contigs.RAST.CDS.1234 | -
glycerol-3-phosphate acyltransferase (C18:1) | Glycerol 3-phosphate + cis-octadec-11-enoyl-[acyl-carrier protein] (n-C18:1) => 1-octadec-11-enoyl-sn-glycerol 3-phosphate + acyl carrier protein | cytosol | 2.3.1.15 | ERR2221198.contigs.RAST.CDS.1111 and ERR2221198.contigs.RAST.CDS.161 | -
1-octadec-7-enoyl-sn-glycerol 3-phosphate O-acyltransferase (n-C18:1) | 1-octadec-11-enoyl-sn-glycerol 3-phosphate + cis-octadec-11-enoyl-[acyl-carrier protein] (n-C18:1) => acyl carrier protein + 1,2-dioctadec-11-enoyl-sn-glycerol 3-phosphate | cytosol | 2.3.1.51 | ERR2221198.contigs.RAST.CDS.2147 | -
Lysophospholipase L1 (2-acylglycerophosphotidate, n-C18:1) | 1-octadec-11-enoyl-sn-glycerol 3-phosphate + H2O => Glycerol 3-phosphate + H+ + octadecenoate (n-C18:1) | cytosol | 3.1.1.5 | ERR2221198.contigs.RAST.CDS.1234 or ERR2221198.contigs.RAST.CDS.1466 | -
glycerol-3-phosphate cytidylyltransferase | CTP + Glycerol 3-phosphate + H+ => CDPglycerol + Diphosphate | cytosol | 2.7.7.39 | - | -
Glycerol-3-Phosphate Dehydrogenase (NAD) | Glycerol 3-phosphate + NAD+ <=> Dihydroxyacetone phosphate + H+ + NADH | cytosol | 1.1.1.94 | ERR2221198.contigs.RAST.CDS.68 | -
glycerol-3-phosphate dehydrogenase (NADP) | Glycerol 3-phosphate + NADP+ => Dihydroxyacetone phosphate + H+ + NADPH | cytosol | 1.1.1.94 | ERR2221198.contigs.RAST.CDS.68 | -
anteisoheptadecanoyl-Diacylglycerol kinase | 1,2-Dianteisoheptadecanoyl-sn-glycerol + ATP => ADP + H+ + 1,2-dianteisoheptadecanoyl-sn-glycerol 3-phosphate (14-methyl-hexadecanoyl, anteiso-C17) | cytosol | 2.7.1.107 | ERR2221198.contigs.RAST.CDS.2427 | -
anteisopentadecanoyl-Diacylglycerol kinase | 1,2-Dianteisopentadecanoyl-sn-glycerol + ATP => ADP + H+ + 1,2-dianteisopentadecanoyl-sn-glycerol 3-phosphate (12-methyl-tetradecanoyl, anteiso-C15) | cytosol | 2.7.1.107 | ERR2221198.contigs.RAST.CDS.2427 | -
isoheptadecanoyl-Diacylglycerol kinase | 1,2-Diisoheptadecanoyl-sn-glycerol + ATP => ADP + H+ + 1,2-diisoheptadecanoyl-sn-glycerol 3-phosphate (15-methyl-hexadecanoyl, iso-C17) | cytosol | 2.7.1.107 | ERR2221198.contigs.RAST.CDS.2427 | -
isohexadecanoyl-Diacylglycerol kinase | 1,2-Diisohexadecanoyl-sn-glycerol + ATP => ADP + H+ + 1,2-diisohexadecanoyl-sn-glycerol 3-phosphate (14-methyl-pentadecanoyl, iso-C16) | cytosol | 2.7.1.107 | ERR2221198.contigs.RAST.CDS.2427 | -
isopentadecanoyl-Diacylglycerol kinase | 1,2-Diisopentadecanoyl-sn-glycerol + ATP => ADP + H+ + 1,2-diisopentadecanoyl-sn-glycerol 3-phosphate (13-methyl-tetradecanoyl, iso-C15) | cytosol | 2.7.1.107 | ERR2221198.contigs.RAST.CDS.2427 | -
isotetradecanoyl-Diacylglycerol kinase | 1,2-Diisotetradecanoyl-sn-glycerol + ATP => ADP + H+ + 1,2-diisotetradecanoyl-sn-glycerol 3-phosphate (12-methyl-tridecanoyl, iso-C14) | cytosol | 2.7.1.107 | ERR2221198.contigs.RAST.CDS.2427 | -
Lysophospholipase L1 (2-acylglycerophosphoethanolamine, n-C12:0) | 1-Acyl-sn-glycero-3-phosphoethanolamine (n-C12:0) + H2O => laurate + sn-Glycero-3-phosphoethanolamine + H+ | cytosol | 3.1.1.5 | ERR2221198.contigs.RAST.CDS.1466 or ERR2221198.contigs.RAST.CDS.1234 | -
Glycerophosphodiester phosphodiesterase (Glycerophosphoethanolamine) | sn-Glycero-3-phosphoethanolamine + H2O => Ethanolamine + Glycerol 3-phosphate + H+ | cytosol | 3.1.4.46 | ERR2221198.contigs.RAST.CDS.1783 | -
Lysophospholipase L1 (2-acylglycerophosphoethanolamine, n-C14:0) | 1-Acyl-sn-glycero-3-phosphoethanolamine (n-C14:0) + H2O => sn-Glycero-3-phosphoethanolamine + H+ + tetradecanoate (n-C14:0) | cytosol | 3.1.1.5 | ERR2221198.contigs.RAST.CDS.1234 or ERR2221198.contigs.RAST.CDS.1466 | -
Lysophospholipase L1 (2-acylglycerophosphoethanolamine, n-C14:1) | 1-Acyl-sn-glycero-3-phosphoethanolamine (n-C14:1) + H2O => sn-Glycero-3-phosphoethanolamine + H+ + tetradecenoate (n-C14:1) | cytosol | 3.1.1.5 | ERR2221198.contigs.RAST.CDS.1466 or ERR2221198.contigs.RAST.CDS.1234 | -
Lysophospholipase L1 (2-acylglycerophosphoethanolamine, n-C16:0) | 1-Acyl-sn-glycero-3-phosphoethanolamine (n-C16:0) + H2O => sn-Glycero-3-phosphoethanolamine + H+ + Hexadecanoate (n-C16:0) | cytosol | 3.1.1.5 | ERR2221198.contigs.RAST.CDS.1466 or ERR2221198.contigs.RAST.CDS.1234 | -
Lysophospholipase L1 (2-acylglycerophosphoethanolamine, n-C16:1) | 1-Acyl-sn-glycero-3-phosphoethanolamine (n-C16:1) + H2O => sn-Glycero-3-phosphoethanolamine + H+ + Hexadecenoate (n-C16:1) | cytosol | 3.1.1.5 | ERR2221198.contigs.RAST.CDS.1466 or ERR2221198.contigs.RAST.CDS.1234 | -
Lysophospholipase L1 (2-acylglycerophosphoethanolamine, n-C18:0) | 1-Acyl-sn-glycero-3-phosphoethanolamine (n-C18:0) + H2O => sn-Glycero-3-phosphoethanolamine + H+ + octadecanoate (n-C18:0) | cytosol | 3.1.1.5 | ERR2221198.contigs.RAST.CDS.1466 or ERR2221198.contigs.RAST.CDS.1234 | -
Lysophospholipase L1 (2-acylglycerophosphoethanolamine, n-C18:1) | 1-Acyl-sn-glycero-3-phosphoethanolamine (n-C18:1) + H2O => sn-Glycero-3-phosphoethanolamine + H+ + octadecenoate (n-C18:1) | cytosol | 3.1.1.5 | ERR2221198.contigs.RAST.CDS.1234 or ERR2221198.contigs.RAST.CDS.1466 | -
Lysophospholipase L1 (2-acylglycerophosphoglycerol, n-C12:0) | 1-Acyl-sn-glycero-3-phosphoglycerol (n-C12:0) + H2O => laurate + Glycerophosphoglycerol + H+ | cytosol | 3.1.1.5 | ERR2221198.contigs.RAST.CDS.1234 or ERR2221198.contigs.RAST.CDS.1466 | -
Glycerophosphodiester phosphodiesterase (Glycerophosphoglycerol) | Glycerophosphoglycerol + H2O => Glycerol 3-phosphate + Glycerol + H+ | cytosol | 3.1.4.46 | ERR2221198.contigs.RAST.CDS.1783 | -
Lysophospholipase L1 (2-acylglycerophosphoglycerol, n-C14:0) | 1-Acyl-sn-glycero-3-phosphoglycerol (n-C14:0) + H2O => Glycerophosphoglycerol + H+ + tetradecanoate (n-C14:0) | cytosol | 3.1.1.5 | ERR2221198.contigs.RAST.CDS.1234 or ERR2221198.contigs.RAST.CDS.1466 | -
Lysophospholipase L1 (2-acylglycerophosphoglycerol, n-C14:1) | 1-Acyl-sn-glycero-3-phosphoglycerol (n-C14:1) + H2O => Glycerophosphoglycerol + H+ + tetradecenoate (n-C14:1) | cytosol | 3.1.1.5 | ERR2221198.contigs.RAST.CDS.1234 or ERR2221198.contigs.RAST.CDS.1466 | -
Lysophospholipase L1 (2-acylglycerophosphoglycerol, n-C16:0) | 1-Acyl-sn-glycero-3-phosphoglycerol (n-C16:0) + H2O => Glycerophosphoglycerol + H+ + Hexadecanoate (n-C16:0) | cytosol | 3.1.1.5 | ERR2221198.contigs.RAST.CDS.1466 or ERR2221198.contigs.RAST.CDS.1234 | -
Lysophospholipase L1 (2-acylglycerophosphoglycerol, n-C16:1) | 1-Acyl-sn-glycero-3-phosphoglycerol (n-C16:1) + H2O => Glycerophosphoglycerol + H+ + Hexadecenoate (n-C16:1) | cytosol | 3.1.1.5 | ERR2221198.contigs.RAST.CDS.1234 or ERR2221198.contigs.RAST.CDS.1466 | -
Lysophospholipase L1 (2-acylglycerophosphoglycerol, n-C18:0) | 1-Acyl-sn-glycero-3-phosphoglycerol (n-C18:0) + H2O => Glycerophosphoglycerol + H+ + octadecanoate (n-C18:0) | cytosol | 3.1.1.5 | ERR2221198.contigs.RAST.CDS.1234 or ERR2221198.contigs.RAST.CDS.1466 | -
Lysophospholipase L1 (2-acylglycerophosphoglycerol, n-C18:1) | 1-Acyl-sn-glycero-3-phosphoglycerol (n-C18:1) + H2O => Glycerophosphoglycerol + H+ + octadecenoate (n-C18:1) | cytosol | 3.1.1.5 | ERR2221198.contigs.RAST.CDS.1466 or ERR2221198.contigs.RAST.CDS.1234 | -
Lysophospholipase L2 (2-acylglycerophosphotidate, n-C12:0) | 2-dodecanoyl-sn-glycerol 3-phosphate + H2O => laurate + Glycerol 3-phosphate + 2 H+ | cytosol | 3.1.1.5 | ERR2221198.contigs.RAST.CDS.1466 or ERR2221198.contigs.RAST.CDS.1234 | -
Lysophospholipase L2 (2-acylglycerophosphotidate, n-C14:0) | 2-tetradecanoyl-sn-glycerol 3-phosphate + H2O => Glycerol 3-phosphate + 2 H+ + tetradecanoate (n-C14:0) | cytosol | 3.1.1.5 | ERR2221198.contigs.RAST.CDS.1234 or ERR2221198.contigs.RAST.CDS.1466 | -
Lysophospholipase L2 (2-acylglycerophosphotidate, n-C14:1) | 2-tetradec-7-enoyl-sn-glycerol 3-phosphate + H2O => Glycerol 3-phosphate + 2 H+ + tetradecenoate (n-C14:1) | cytosol | 3.1.1.5 | ERR2221198.contigs.RAST.CDS.1234 or ERR2221198.contigs.RAST.CDS.1466 | -
Lysophospholipase L2 (2-acylglycerophosphotidate, n-C16:0) | 2-hexadecanoyl-sn-glycerol 3-phosphate + H2O => Glycerol 3-phosphate + 2 H+ + Hexadecanoate (n-C16:0) | cytosol | 3.1.1.5 | ERR2221198.contigs.RAST.CDS.1234 or ERR2221198.contigs.RAST.CDS.1466 | -
Lysophospholipase L2 (2-acylglycerophosphotidate, n-C16:1) | 2-hexadec-9-enoyl-sn-glycerol 3-phosphate + H2O => Glycerol 3-phosphate + 2 H+ + Hexadecenoate (n-C16:1) | cytosol | 3.1.1.5 | ERR2221198.contigs.RAST.CDS.1234 or ERR2221198.contigs.RAST.CDS.1466 | -
Lysophospholipase L2 (2-acylglycerophosphotidate, n-C18:0) | 2-octadecanoyl-sn-glycerol 3-phosphate + H2O => Glycerol 3-phosphate + 2 H+ + octadecanoate (n-C18:0) | cytosol | 3.1.1.5 | ERR2221198.contigs.RAST.CDS.1234 or ERR2221198.contigs.RAST.CDS.1466 | -
Lysophospholipase L2 (2-acylglycerophosphotidate, n-C18:1) | 2-octadec-11-enoyl-sn-glycerol 3-phosphate + H2O => Glycerol 3-phosphate + 2 H+ + octadecenoate (n-C18:1) | cytosol | 3.1.1.5 | ERR2221198.contigs.RAST.CDS.1466 or ERR2221198.contigs.RAST.CDS.1234 | -
Lysophospholipase L2 (2-acylglycerophosphoethanolamine, n-C12:0) | 2-Acyl-sn-glycero-3-phosphoethanolamine (n-C12:0) + H2O => laurate + sn-Glycero-3-phosphoethanolamine + H+ | cytosol | 3.1.1.5 | ERR2221198.contigs.RAST.CDS.1234 or ERR2221198.contigs.RAST.CDS.1466 | -
Lysophospholipase L2 (2-acylglycerophosphoethanolamine, n-C14:0) | 2-Acyl-sn-glycero-3-phosphoethanolamine (n-C14:0) + H2O => sn-Glycero-3-phosphoethanolamine + H+ + tetradecanoate (n-C14:0) | cytosol | 3.1.1.5 | ERR2221198.contigs.RAST.CDS.1234 or ERR2221198.contigs.RAST.CDS.1466 | -
Lysophospholipase L2 (2-acylglycerophosphoethanolamine, n-C14:1) | 2-Acyl-sn-glycero-3-phosphoethanolamine (n-C14:1) + H2O => sn-Glycero-3-phosphoethanolamine + H+ + tetradecenoate (n-C14:1) | cytosol | 3.1.1.5 | ERR2221198.contigs.RAST.CDS.1466 or ERR2221198.contigs.RAST.CDS.1234 | -
Lysophospholipase L2 (2-acylglycerophosphoethanolamine, n-C16:0) | 2-Acyl-sn-glycero-3-phosphoethanolamine (n-C16:0) + H2O => sn-Glycero-3-phosphoethanolamine + H+ + Hexadecanoate (n-C16:0) | cytosol | 3.1.1.5 | ERR2221198.contigs.RAST.CDS.1234 or ERR2221198.contigs.RAST.CDS.1466 | -
Lysophospholipase L2 (2-acylglycerophosphoethanolamine, n-C16:1) | 2-Acyl-sn-glycero-3-phosphoethanolamine (n-C16:1) + H2O => sn-Glycero-3-phosphoethanolamine + H+ + Hexadecenoate (n-C16:1) | cytosol | 3.1.1.5 | ERR2221198.contigs.RAST.CDS.1234 or ERR2221198.contigs.RAST.CDS.1466 | -
Lysophospholipase L2 (2-acylglycerophosphoethanolamine, n-C18:0) | 2-Acyl-sn-glycero-3-phosphoethanolamine (n-C18:0) + H2O => sn-Glycero-3-phosphoethanolamine + H+ + octadecanoate (n-C18:0) | cytosol | 3.1.1.5 | ERR2221198.contigs.RAST.CDS.1234 or ERR2221198.contigs.RAST.CDS.1466 | -
Lysophospholipase L2 (2-acylglycerophosphoethanolamine, n-C18:1) | 2-Acyl-sn-glycero-3-phosphoethanolamine (n-C18:1) + H2O => sn-Glycero-3-phosphoethanolamine + H+ + octadecenoate (n-C18:1) | cytosol | 3.1.1.5 | ERR2221198.contigs.RAST.CDS.1466 or ERR2221198.contigs.RAST.CDS.1234 | -
Lysophospholipase L2 (2-acylglycerophosphoglycerol, n-C12:0) | 2-Acyl-sn-glycero-3-phosphoglycerol (n-C12:0) + H2O => laurate + Glycerophosphoglycerol + H+ | cytosol | 3.1.1.5 | ERR2221198.contigs.RAST.CDS.1234 or ERR2221198.contigs.RAST.CDS.1466 | -
Lysophospholipase L2 (2-acylglycerophosphoglycerol, n-C14:0) | 2-Acyl-sn-glycero-3-phosphoglycerol (n-C14:0) + H2O => Glycerophosphoglycerol + H+ + tetradecanoate (n-C14:0) | cytosol | 3.1.1.5 | ERR2221198.contigs.RAST.CDS.1466 or ERR2221198.contigs.RAST.CDS.1234 | -
Lysophospholipase L2 (2-acylglycerophosphoglycerol, n-C14:1) | 2-Acyl-sn-glycero-3-phosphoglycerol (n-C14:1) + H2O => Glycerophosphoglycerol + H+ + tetradecenoate (n-C14:1) | cytosol | 3.1.1.5 | ERR2221198.contigs.RAST.CDS.1234 or ERR2221198.contigs.RAST.CDS.1466 | -
Lysophospholipase L2 (2-acylglycerophosphoglycerol, n-C16:0) | 2-Acyl-sn-glycero-3-phosphoglycerol (n-C16:0) + H2O => Glycerophosphoglycerol + H+ + Hexadecanoate (n-C16:0) | cytosol | 3.1.1.5 | ERR2221198.contigs.RAST.CDS.1466 or ERR2221198.contigs.RAST.CDS.1234 | -
Lysophospholipase L2 (2-acylglycerophosphoglycerol, n-C16:1) | 2-Acyl-sn-glycero-3-phosphoglycerol (n-C16:1) + H2O => Glycerophosphoglycerol + H+ + Hexadecenoate (n-C16:1) | cytosol | 3.1.1.5 | ERR2221198.contigs.RAST.CDS.1234 or ERR2221198.contigs.RAST.CDS.1466 | -
Lysophospholipase L2 (2-acylglycerophosphoglycerol, n-C18:0) | 2-Acyl-sn-glycero-3-phosphoglycerol (n-C18:0) + H2O => Glycerophosphoglycerol + H+ + octadecanoate (n-C18:0) | cytosol | 3.1.1.5 | ERR2221198.contigs.RAST.CDS.1466 or ERR2221198.contigs.RAST.CDS.1234 | -
Lysophospholipase L2 (2-acylglycerophosphoglycerol, n-C18:1) | 2-Acyl-sn-glycero-3-phosphoglycerol (n-C18:1) + H2O => Glycerophosphoglycerol + H+ + octadecenoate (n-C18:1) | cytosol | 3.1.1.5 | ERR2221198.contigs.RAST.CDS.1466 or ERR2221198.contigs.RAST.CDS.1234 | -

Subsystem: Glycerophospholipid metabolism